Cell wall biosynthesis in Lachnospira multipara ATCC 19207
Subsystem of AGORA2 Lachnospira multipara ATCC 19207, a genome-scale metabolic model of Lachnospira multipara ATCC 19207, version 2.01. It holds 47 reactions and 19 genes.
Reactions are grouped by the subsystem they have in other AGORA2 strains.

1. R07384 (CDPEAS)
   CMP + 2 H+ + Plasmenylethanolamine ⇌ 1-Alkenyl-2-acylglycerol + CDP-ethanolamine(1-)  (cytoplasm)
   Genes: g.209041.CDS.1572

2. CDP-glycerol polyglycerophosphate glycerophosphotransferase (CDPGLYCGPT)
   N-Acetyl-beta-D-mannosaminyl-1,4-N-acetyl-D- glucosaminyldiphosphoundecaprenol + 45 CDPglycerol ⇌ 45 CMP + 45 H+ + Prenol-45n teichoic acid  (cytoplasm)

3. D-alanine-polyphosphoribitol ligase (ALAPGPL)
   45 D-alanine + 45 ATP + Prenol-45n teichoic acid → 45 AMP + 45 H2O + 45 Diphosphate + Prenol-45n teichoic acid-alanine substituted  (cytoplasm)

4. Teichoic acid D-alanine substituted export (TECAAE)
   Peptidoglycan polymer (n-1 subunits) + Prenol-45n teichoic acid-alanine substituted ⇌ glycerol teichoic acid (n=45), linked, D-ala substituted + Undecaprenyl phosphate  (cytoplasm)
   Genes: (g.209041.CDS.2400 or g.209041.CDS.409) and unknown gene

5. UDP-N-acetylglucosamine:undecaprenylphosphate N-acetylglucosamine -1-phosphate transferase (ACGAMT), EC 2.7.8.33
   UDP-N-acetyl-alpha-D-glucosamine(2-) + Undecaprenyl phosphate → UMP + Undecaprenyl diphospho N-acetyl-glucosamine  (cytoplasm)

6. Minor teichoic acid synthesis (n=30) (TECA4S)
   H2O + 30 UDP-N-acetyl-D-galactosamine(2-) + 30 UDPglucose ⇌ minor teichoic acid (acetylgalactosamine glucose phosphate, n=30) + 30 UDP + 30 UMP  (cytoplasm)

7. phospho-N-acetylmuramoyl-pentapeptide-transferase (gamma-glutamate) (PAPPT2), EC 2.7.8.13
   UDP-N-acetylmuramoyl-L-alanyl-gamma-D-glutamyl-L-lysyl-D-alanyl-D-alanine + Undecaprenyl phosphate → Undecaprenyl-diphospho-N-acetylmuramoyl-L-alanyl-gamma-D-glutamyl-L-lysyl-D-alanyl-D-alanine + UMP  (cytoplasm)
   Genes: g.209041.CDS.1572

8. UDP-N-acetylglucosamine-N-acetylmuramyl-(pentapeptide)pyrophosphoryl-undecaprenol N-acetylglucosamine transferase (UAGPT2), EC 2.4.1.227
   Undecaprenyl-diphospho-N-acetylmuramoyl-L-alanyl-gamma-D-glutamyl-L-lysyl-D-alanyl-D-alanine + UDP-N-acetyl-alpha-D-glucosamine(2-) → H+ + Undecaprenyl-diphospho-N-acetylmuramoyl-(N-acetylglucosamine)-L-alanyl-gamma-D-glutamyl-L-lysyl-D-alanyl-D-alanine + UDP  (cytoplasm)
   Genes: g.209041.CDS.1544

9. glutamine synthetase (uaaGgla) (GLNSP2), EC 6.3.1.2
   ATP + Ammonium + Undecaprenyl-diphospho-N-acetylmuramoyl-(N-acetylglucosamine)-L-alanyl-gamma-D-glutamyl-L-lysyl-D-alanyl-D-alanine → ADP + H+ + phosphate + Undecaprenyl-diphospho-N-acetylmuramoyl-(N-acetylglucosamine)-L-alanyl-D-isoglutaminyl-L-lysyl-D-alanyl-D-alanine  (cytoplasm)
   Genes: g.209041.CDS.2269

10. phospho-N-acetylmuramoyl-pentapeptide-transferase (meso-2,6-diaminopimelate) (PAPPT3), EC 2.7.8.13
   Undecaprenyl phosphate + UDP-N-acetylmuramoyl-L-alanyl-D-glutamyl-meso-2,6-diaminopimeloyl-D-alanyl-D-alanine → Undecaprenyl-diphospho-N-acetylmuramoyl-L-alanyl-D-glutamyl-meso-2,6-diaminopimeloyl-D-alanyl-D-alanine + UMP  (cytoplasm)
   Genes: g.209041.CDS.1572

11. UDP-N-acetylglucosamine-N-acetylmuramyl-(pentapeptide)pyrophosphoryl-undecaprenol N-acetylglucosamine transferase (UAGPT3), EC 2.4.1.227
   UDP-N-acetyl-alpha-D-glucosamine(2-) + Undecaprenyl-diphospho-N-acetylmuramoyl-L-alanyl-D-glutamyl-meso-2,6-diaminopimeloyl-D-alanyl-D-alanine → H+ + Undecaprenyl-diphospho-N-acetylmuramoyl-(N-acetylglucosamine)-L-ala-D-glu-meso-2,6-diaminopimeloyl-D-ala-D-ala + UDP  (cytoplasm)
   Genes: g.209041.CDS.1544

12. glutamine synthetase (uaagmda) (GLNSP3), EC 6.3.1.2
   ATP + Ammonium + Undecaprenyl-diphospho-N-acetylmuramoyl-(N-acetylglucosamine)-L-ala-D-glu-meso-2,6-diaminopimeloyl-D-ala-D-ala → ADP + H+ + phosphate + Undecaprenyl-diphospho-N-acetylmuramoyl-(N-acetylglucosamine)-L-alanyl-D-glutaminyl-meso-2,6-diaminopimeloyl-D-alanyl-D-alanine  (cytoplasm)
   Genes: g.209041.CDS.2269

13. Peptidoglycan subunit synthesis (PEPGLY)
   Peptidoglycan polymer (n-1 subunits) + H+ + Undecaprenyl-diphospho-N-acetylmuramoyl-(N-acetylglucosamine)-L-ala-D-glu-meso-2,6-diaminopimeloyl-D-ala-D-ala → Peptidoglycan polymer (n subunits) + CO2 + Undecaprenyl diphosphate  (cytoplasm)
   Genes: g.209041.CDS.850 or g.209041.CDS.1058

14. undecaprenyl-diphosphatase (UDCPDP), EC 3.6.1.27
   H2O + Undecaprenyl diphosphate → H+ + phosphate + Undecaprenyl phosphate  (cytoplasm)

15. Teichoic acid glucose substituted export (TECAGE)
   Peptidoglycan polymer (n-1 subunits) + Prenol-45n teichoic acid-glucose substituted ⇌ glycerol teichoic acid (n=45), linked, glucose substituted + Undecaprenyl phosphate  (cytoplasm)
   Genes: unknown gene and (g.209041.CDS.409 or g.209041.CDS.2400)

16. Teichoic acid unsubstituted export (TECAUE)
   Peptidoglycan polymer (n-1 subunits) + Prenol-45n teichoic acid ⇌ glycerol teichoic acid (n=45), linked, unsubstituted + Undecaprenyl phosphate  (cytoplasm)
   Genes: (g.209041.CDS.409 or g.209041.CDS.2400) and unknown gene

17. Polyglycerol-phosphate alpha-glucosyltransferase (PGPGT)
   Prenol-45n teichoic acid + 45 UDPglucose ⇌ 45 H+ + Prenol-45n teichoic acid-glucose substituted + 45 UDP  (cytoplasm)

18. Ethanolamine ammonia-lyase (ETHAAL), EC 4.3.1.7
   Ethanolamine → Acetaldehyde + Ammonium  (cytoplasm)
   Genes: g.209041.CDS.2443

19. glucosamine-1-phosphate N-acetyltransferase (G1PACT), EC 2.3.1.157
   Acetyl-CoA + D-Glucosamine 1-phosphate → N-Acetyl-D-glucosamine 1-phosphate + CoA + H+  (cytoplasm)
   Genes: g.209041.CDS.333 and unknown gene

20. glutamine synthetase (uaaAgld) (GLNSP1), EC 6.3.1.2
   ATP + Ammonium + Undecaprenyl-diphospho-N-acetylmuramoyl-(N-acetylglucosamine)-L-alanyl-D-glutamyl-L-lysyl-D-alanyl-D-alanine → ADP + H+ + phosphate + Undecaprenyl-diphospho-N-acetylmuramoyl-(N-acetylglucosamine)-L-alanyl-D-glutaminyl-L-lysyl-D-alanyl-D-alanine  (cytoplasm)
   Genes: g.209041.CDS.2269

21. Hexadecanoyl(palmitoyl)-glycerol-3-phosphate O-acyltransferase (HDG3PACT)
   Glycerol 3-phosphate + fa6coa,Iso-C16:0 CoA Isohexadecanoyl-CoA ⇌ 1-hexadecanoyl-sn-glycerol 3-phosphate + CoA  (cytoplasm)
   Genes: g.209041.CDS.209 and g.209041.CDS.263

22. isoheptadecanoyl-UDP-glucosyltransferase (monoglucosyl) (IHDUDPMG)
   1,2-Diisoheptadecanoyl-sn-glycerol + UDPglucose ⇌ H+ + Monoglucosyl-1,2 diisoheptadecanoylglycerol + UDP  (cytoplasm)

23. isoheptadecanoyl-UDP-glucosyltransferase (diglucosyl) (IHDUDPG)
   Monoglucosyl-1,2 diisoheptadecanoylglycerol + UDPglucose ⇌ Diglucosyl-1,2 diisoheptadecanoylglycerol + H+ + UDP  (cytoplasm)

24. isoheptadecanoyl-lipoteichoic acid synthesis (n=24), linked, unsubstituted (TECA1SI17), EC 2.7.8.12
   24 CDPglycerol + Diglucosyl-1,2 diisoheptadecanoylglycerol ⇌ 24 CMP + 24 H+ + Isoheptadecanoyllipoteichoic acid (n=24), linked, unsubstituted  (cytoplasm)

25. Isoheptadecanoyl-lipoteichoic acid synthesis n=24 linked glucose substituted (TECA2SI17)
   Isoheptadecanoyllipoteichoic acid (n=24), linked, unsubstituted + 24 UDPglucose ⇌ 24 H+ + Isoheptadecanoyllipoteichoic acid (n=24), linked, glucose substituted + 24 UDP  (cytoplasm)

26. Isoheptadecanoyl-lipoteichoic acid synthesis n=24 unlinked D-alanine substituted (TECA3SI17)
   24 D-alanine + 24 ATP + Isoheptadecanoyllipoteichoic acid (n=24), linked, unsubstituted → 24 AMP + 24 H2O + Isoheptadecanoyllipoteichoic acid (n=24), linked, D-alanine substituted + 24 Diphosphate  (cytoplasm)

27. isoheptadecanoyl-lipoteichoic acid synthesis (n=24), linked, N-acetylglucosamine substituted (TECA5SI17), EC 2.7.8.-
   Isoheptadecanoyllipoteichoic acid (n=24), linked, unsubstituted + 24 UDP-N-acetyl-alpha-D-glucosamine(2-) ⇌ 24 H+ + Isoheptadecanoyllipoteichoic acid (n=24), linked, N-acetyl-D-glucosamine + 24 UDP  (cytoplasm)

28. phosphoglucosamine mutase (PGAMT), EC 5.4.2.10
   D-Glucosamine 1-phosphate ⇌ D-Glucosamine 6-phosphate  (cytoplasm)
   Genes: g.209041.CDS.755 or g.209041.CDS.616

29. Stearoyl-glycerol-3-phosphate O-acyltransferase (SGAT)
   Glycerol 3-phosphate + Stearoyl-CoA (n-C18:0CoA) → 1-octadecanoyl-sn-glycerol 3-phosphate + CoA  (cytoplasm)
   Genes: g.209041.CDS.209 and g.209041.CDS.263

30. Stearoyl-UDP-glucosyltransferase monoglucosyl (SUDPMGT)
   1,2-Diacyl-sn-glycerol (dioctadecanoyl, n-C18:0) + UDPglucose → H+ + Monoglucosyl-1,2 distearoylglycerol + UDP  (cytoplasm)

31. Stearoyl-UDP-glucosyltransferase diglucosyl (SUDPDGT)
   Monoglucosyl-1,2 distearoylglycerol + UDPglucose → Diglucosyl-1,2 distearoylglycerol + H+ + UDP  (cytoplasm)

32. stearoyl-lipoteichoic acid synthesis (n=24), linked, unsubstituted (TECA1S180), EC 2.7.8.12
   24 CDPglycerol + Diglucosyl-1,2 distearoylglycerol ⇌ 24 CMP + 24 H+ + Stearoyllipoteichoic acid (n=24), linked, unsubstituted  (cytoplasm)

33. Stearoyl-lipoteichoic acsd synthesis n=24 linked glucose substituted (TECA2S180)
   Stearoyllipoteichoic acid (n=24), linked, unsubstituted + 24 UDPglucose ⇌ 24 H+ + Stearoyllipoteichoic acid (n=24), linked, glucose substituted + 24 UDP  (cytoplasm)

34. Stearoyl-lipoteichoic acid synthesis n=24 unlinked D-alanine substituted (TECA3S180)
   24 D-alanine + 24 ATP + Stearoyllipoteichoic acid (n=24), linked, unsubstituted → 24 AMP + 24 H2O + 24 Diphosphate + Stearoyllipoteichoic acid (n=24), linked, D-alanine substituted  (cytoplasm)

35. stearoyl-lipoteichoic acid synthesis (n=24), linked, N-acetylglucosamine substituted (TECA5S180), EC 2.7.8.-
   Stearoyllipoteichoic acid (n=24), linked, unsubstituted + 24 UDP-N-acetyl-alpha-D-glucosamine(2-) ⇌ 24 H+ + Stearoyllipoteichoic acid (n=24), linked, N-acetyl-D-glucosamine + 24 UDP  (cytoplasm)

36. Tetradecanoyl-CoA(myristoyl)-glycerol-3-phosphate O-acyltransferase (TDG3PACT)
   Glycerol 3-phosphate + Tetradecanoyl-CoA (n-C14:0CoA) ⇌ 1-tetradecanoyl-sn-glycerol 3-phosphate + CoA  (cytoplasm)
   Genes: g.209041.CDS.263 and g.209041.CDS.209

37. DTDP-4-Dehydrorhamnose 3, 5-Epimerase (TDPDRE), EC 5.1.3.13
   dTDP-4-dehydro-6-deoxy-alpha-D-glucose(2-) → dTDP-4-dehydro-6-deoxy-L-mannose(2-)  (cytoplasm)
   Genes: g.209041.CDS.1930

38. anteisoheptadecanoyl-lipoteichoic acid synthesis (n=24), linked, unsubstituted (TECA1SAI17), EC 2.7.8.12
   24 CDPglycerol + Diglucosyl-1,2 dianteisoheptadecanoylglycerol ⇌ Anteisoheptadecanoyllipoteichoic acid (n=24), linked, unsubstituted + 24 CMP + 24 H+  (cytoplasm)

39. Anteisoheptadecanoyl-lipoteichoic acid synthesis n=24 linked glucose substituted (TECA2SAI17)
   Anteisoheptadecanoyllipoteichoic acid (n=24), linked, unsubstituted + 24 UDPglucose ⇌ Anteisoheptadecanoyllipoteichoic acid (n=24), linked, glucose substituted + 24 H+ + 24 UDP  (cytoplasm)

40. Anteisoheptadecanoyl-lipoteichoic acid synthesis n=24 unlinked D-alanine substituted (TECA3SAI17)
   Anteisoheptadecanoyllipoteichoic acid (n=24), linked, unsubstituted + 24 D-alanine + 24 ATP → Anteisoheptadecanoyllipoteichoic acid (n=24), linked, D-alanine substituted + 24 AMP + 24 H2O + 24 Diphosphate  (cytoplasm)

41. anteisoheptadecanoyl-lipoteichoic acid synthesis (n=24), linked, N-acetylglucosamine substituted (TECA5SAI17), EC 2.7.8.-
   Anteisoheptadecanoyllipoteichoic acid (n=24), linked, unsubstituted + 24 UDP-N-acetyl-alpha-D-glucosamine(2-) ⇌ Anteisoheptadecanoyllipoteichoic acid (n=24), linked, N-acetyl-D-glucosamine + 24 H+ + 24 UDP  (cytoplasm)

42. UDP-N-acetylenolpyruvoylglucosamine reductase (UAPGR), EC 1.1.1.158
   H+ + NADPH + UDP-N-acetyl-3-O-(1-carboxyvinyl)-D-glucosamine → NADP+ + UDP-N-acetylmuramate  (cytoplasm)
   Genes: g.209041.CDS.1872

43. UDP-N-acetylmuramoyl-L-alanine synthetase (UAMAS), EC 6.3.2.8
   L-alanine + ATP + UDP-N-acetylmuramate → ADP + H+ + phosphate + UDP-N-acetylmuramoyl-L-alanine  (cytoplasm)
   Genes: g.209041.CDS.1673

44. UDP-N-acetylmuramoyl-L-alanyl-D-glutamate synthetase (UAMAGS), EC 6.3.2.9
   ATP + D-Glutamate + UDP-N-acetylmuramoyl-L-alanine → ADP + H+ + phosphate + UDP-N-acetylmuramoyl-L-alanyl-D-glutamate  (cytoplasm)
   Genes: g.209041.CDS.1953

45. UDP-N-acetylmuramoyl-L-alanyl-D-glutamyl-meso-2,6-diaminopimelate synthetase (UAAGDS), EC 6.3.2.13
   meso-2,6-Diaminoheptanedioate + ATP + UDP-N-acetylmuramoyl-L-alanyl-D-glutamate → ADP + H+ + phosphate + UDP-N-acetylmuramoyl-L-alanyl-D-gamma-glutamyl-meso-2,6-diaminopimelate  (cytoplasm)
   Genes: g.209041.CDS.2103

46. UDP-N-acetylmuramoyl-L-alanyl-D-glutamyl-meso-2,6-diaminopimeloyl-D-alanyl-D-alanine synthetase (UGMDDS), EC 6.3.2.15
   D-Alanyl-D-alanine + ATP + UDP-N-acetylmuramoyl-L-alanyl-D-gamma-glutamyl-meso-2,6-diaminopimelate → ADP + H+ + phosphate + UDP-N-acetylmuramoyl-L-alanyl-D-glutamyl-meso-2,6-diaminopimeloyl-D-alanyl-D-alanine  (cytoplasm)
   Genes: g.209041.CDS.1452

47. Undecaprenyl diphosphate synthase (UDCPDPS), EC 2.5.1.31
   Farnesyl diphosphate + 8 Isopentenyl diphosphate → 8 Diphosphate + Undecaprenyl diphosphate  (cytoplasm)

Genes: g.209041.CDS.1572, g.209041.CDS.2443, g.209041.CDS.333, g.209041.CDS.2269, g.209041.CDS.209, g.209041.CDS.263, g.209041.CDS.850, g.209041.CDS.1058, g.209041.CDS.755, g.209041.CDS.616, g.209041.CDS.1930, g.209041.CDS.2400, g.209041.CDS.409, g.209041.CDS.2103, g.209041.CDS.1544, g.209041.CDS.1953, g.209041.CDS.1673, g.209041.CDS.1872, g.209041.CDS.1452